A KEGG organism pathway
Organism: Rubripirellula lacrimiformis (Prokaryotes > Bacteria > Planctomycetota > Rubripirellula)
Projected from a reference pathway through KEGG orthologs, so not all of it need apply to this organism.
Only part of this genome's gene assignments is listed here.

## Genes
  pnp (K227x_56940): polyribonucleotide nucleotidyltransferase [K00962; EC 2.7.7.8]
  ruvC (K227x_11340): Crossover junction endodeoxyribonuclease RuvC [K01159; EC 3.1.21.10]
  dnaB_1 (K227x_33150): replicative DNA helicase [K02314; EC 5.6.2.3]
  dnaB_2 (K227x_53160): replicative DNA helicase [K02314; EC 5.6.2.3]
  dnaG_1 (K227x_29340): DNA primase [K02316; EC 2.7.7.101]
  polA (K227x_19580): DNA polymerase I [K02335; EC 2.7.7.7]
  dnaE (K227x_51270): DNA polymerase III subunit alpha [K02337; EC 2.7.7.7]
  dnaN (K227x_00020): DNA polymerase III subunit beta [K02338; EC 2.7.7.7]
  K227x_09610: DNA polymerase III subunit delta [K02340; EC 2.7.7.7]
  dnaX_1 (K227x_15940): DNA polymerase III subunit tau [K02341; EC 2.7.7.7]
  polC (K227x_00930): DNA polymerase III PolC-type [K02342; EC 2.7.7.7]
  dnaX_2 (K227x_24250): DNA polymerase III subunit tau [K02343; EC 2.7.7.7]
  ssb (K227x_15210): Single-stranded DNA-binding protein [K03111]
  topB (K227x_56060): DNA topoisomerase III [K03169; EC 5.6.2.1]
  ruvA (K227x_11330): Holliday junction ATP-dependent DNA helicase RuvA [K03550]
  ruvB (K227x_17600): Holliday junction ATP-dependent DNA helicase RuvB [K03551; EC 5.6.2.4]
  recA (K227x_17540): Protein RecA [K03553]
  yjcD (K227x_12370): Putative ATP-dependent DNA helicase YjcD [K03582; EC 3.1.11.5]
  recO (K227x_18450): DNA repair protein RecO [K03584]
  recQ_1 (K227x_10900): ATP-dependent DNA helicase RecQ [K03654; EC 5.6.2.4]
  recQ_2 (K227x_51700): ATP-dependent DNA helicase RecQ [K03654; EC 5.6.2.4]
  recQ_3 (K227x_51970): ATP-dependent DNA helicase RecQ [K03654; EC 5.6.2.4]
  recQ_4 (K227x_54370): ATP-dependent DNA helicase RecQ [K03654; EC 5.6.2.4]
  recQ_5 (K227x_56220): ATP-dependent DNA helicase RecQ [K03654; EC 5.6.2.4]
  recQ_6 (K227x_56680): ATP-dependent DNA helicase RecQ [K03654; EC 5.6.2.4]
  recG (K227x_01980): ATP-dependent DNA helicase RecG [K03655; EC 5.6.2.4]
  K227x_26120: Divergent AAA domain protein [K03655; EC 5.6.2.4]
  pcrA_2 (K227x_47850): ATP-dependent DNA helicase PcrA [K03657; EC 5.6.2.4]
  priA (K227x_08240): Primosomal protein N' [K04066; EC 5.6.2.4]
  recR (K227x_22010): Recombination protein RecR [K06187]
  recJ (K227x_62660): Single-stranded-DNA-specific exonuclease RecJ [K07462; EC 3.1.-.-]

Name of this pathway: Homologous recombination - Rubripirellula lacrimiformis
KEGG pathway rlc03440
Class: Genetic Information Processing > Replication and repair
